Organism: Ananas comosus
Source: MapMan bin assignment (PLAZA 5.0)

Genes assigned to this bin (1):
- LOC109705219 (DNA repair protein RAD4)

MapMan bin: DNA damage response > nucleotide excision repair (NER) > global genome nucleotide excision repair (GG-NER) > DNA repair protein (XPC)
Identifier: 14.6.1.2
Parent bin: DNA damage response > nucleotide excision repair (NER) > global genome nucleotide excision repair (GG-NER)
